Path2Models BMID000000141079: Arginine and proline metabolism
Organism: Methanocella paludicola (strain DSM 17711 / JCM 13418 / NBRC 101707 / SANAE)
28 reactions and 47 genes.
The model assigns no subsystems; reactions are grouped by the KEGG pathway of their KEGG reaction, so a group may be only a fragment of its pathway. Arrows are two-way because the pipeline did not curate directions.

- L-argininium(1+) + fumarate(2-) ⇌ (N(omega)-L-arginino)succinate(1-) in the intracellular. 2-(Nomega-L-arginino)succinate arginine-lyase (fumarate-forming) (EC 4.3.2.1), encoded by argH or MetaCyc_GI7G_128_MONOMER.
- H(+) + diphosphate(3-) + AMP + (N(omega)-L-arginino)succinate(1-) ⇌ L-citrulline zwitterion + ATP + L-aspartate(1-) in the intracellular. L-Citrulline:L-aspartate ligase (AMP-forming) (EC 6.3.4.5), encoded by MCP_RS01035 or MetaCyc_GI7G_208_MONOMER.
- H(+) + L-citrulline zwitterion + phosphate ⇌ L-ornithinium(1+) + carbamoyl phosphate(2-) in the intracellular. Carbamoyl-phosphate:L-ornithine carbamoyltransferase (EC 2.1.3.3), encoded by argF or MetaCyc_GI7G_2094_MONOMER.
- H2O + L-argininium(1+) ⇌ L-ornithinium(1+) + urea in the intracellular. L-Arginine amidinohydrolase (EC 3.5.3.1), encoded by rocF or MetaCyc_GI7G_2643_MONOMER.
- H2O + N(2)-acetyl-L-ornithine zwitterion ⇌ L-ornithinium(1+) + acetate in the intracellular. N2-Acetyl-L-ornithine amidohydrolase (EC 3.5.1.14, 3.5.1.16), encoded by MCP_RS14860 or argJ or MetaCyc_GI7G_2992_MONOMER.
- L-ornithinium(1+) + N-acetyl-L-glutamate(2-) ⇌ N(2)-acetyl-L-ornithine zwitterion + L-glutamate in the intracellular. N2-Acetyl-L-ornithine:L-glutamate N-acetyltransferase (EC 2.3.1.35), encoded by argJ or MCP_RS14860 or MetaCyc_GI7G_1793_MONOMER.
- 2-oxoglutarate + N(2)-acetyl-L-ornithine zwitterion ⇌ 2-acetamido-5-oxopentanoate + L-glutamate in the intracellular. N2-Acetyl-L-ornithine:2-oxoglutarate aminotransferase (EC 2.6.1.11), encoded by MCP_RS02105 or MetaCyc_GI7G_424_MONOMER.
- H(+) + N-acetyl-L-gamma-glutamyl phosphate(3-) + NADPH ⇌ 2-acetamido-5-oxopentanoate + NADP(+) + phosphate in the intracellular. N-acetyl-L-glutamate-5-semialdehyde:NADP+ 5-oxidoreductase (phosphrylating) (EC 1.2.1.38), encoded by argC or MetaCyc_GI7G_1791_MONOMER.
- H2O + NADP(+) + L-glutamate ⇌ H(+) + NH4(+) + 2-oxoglutarate + NADPH in the intracellular. L-Glutamate:NADP+ oxidoreductase (deaminating) (EC 1.4.1.13, 1.4.1.2, 1.4.1.3, 1.4.1.4), encoded by MCP_RS04075 or gltA or MCP_RS05660 or MCP_RS07325 or MetaCyc_GI7G_1011_MONOMER or MetaCyc_GI7G_811_MONOMER.
- H2O + NAD(+) + L-glutamate ⇌ H(+) + NADH(2-) + NH4(+) + 2-oxoglutarate in the intracellular. L-glutamate:NAD+ oxidoreductase (deaminating) (EC 1.4.1.2, 1.4.1.3, 1.4.1.4), encoded by MCP_RS04075 or gltA or MCP_RS05660 or MCP_RS07325.
- 2-oxoglutarate + 4-hydroxy-L-glutamate(1-) ⇌ L-glutamate + D-4-hydroxy-2-oxoglutarate in the intracellular. L-erythro-4-hydroxyglutamate:2-oxoglutarate aminotransferase (EC 2.6.1.1, 2.6.1.23), encoded by MCP_RS05660 or MCP_RS07325.
- 4-hydroxy-L-glutamate(1-) + oxaloacetate ⇌ D-4-hydroxy-2-oxoglutarate + D-aspartate(1-) in the intracellular. D-Aspartate:2-oxoglutarate aminotransferase (EC 2.6.1.21), encoded by MCP_RS05660 or MCP_RS07325.
- H(+) + L-glutamine zwitterion + ADP + phosphate ⇌ NH4(+) + ATP + L-glutamate in the intracellular. L-Glutamate:ammonia ligase (ADP-forming) (EC 6.3.1.2), encoded by glnA or glnA or glnA or MetaCyc_GI7G_2517_MONOMER or MetaCyc_GI7G_2533_MONOMER or MetaCyc_GI7G_3027_MONOMER.
- H(+) + CoA + N-acetyl-L-glutamate(2-) ⇌ acetyl-CoA(4-) + L-glutamate in the intracellular. acetyl-CoA:L-glutamate N-acetyltransferase (EC 2.1.4.1, 2.3.1.1), encoded by argJ or arsN2 or MetaCyc_GI7G_1793_MONOMER.
- H2O + L-glutamine zwitterion ⇌ NH4(+) + L-glutamate in the intracellular. L-Glutamine amidohydrolase (EC 1.4.1.13, 1.4.7.1, 3.5.1.2, 3.5.1.38, 4.3.3.6, 6.3.5.4, 6.3.5.5), encoded by glnA or glnA or glnA or MetaCyc_GI7G_210_MONOMER or MetaCyc_GI7G_211_MONOMER or MetaCyc_GI7G_1011_MONOMER or MetaCyc_GI7G_1475_MONOMER or MetaCyc_GI7G_2491_MONOMER.
- ATP + L-glutamate ⇌ L-gamma-glutamyl phosphate(2-) + ADP in the intracellular. ATP:L-glutamate 5-phosphotransferase (EC 2.7.2.11), encoded by MetaCyc_GI7G_2723_MONOMER.
- H2O + 4-guanidiniumylbutanamide(1+) ⇌ 4-guanidinobutanoic acid zwitterion + NH4(+) in the intracellular. 4-Guanidinobutanamide amidohydrolase (EC 3.5.1.4), encoded by MCP_RS04820 or MetaCyc_GI7G_961_MONOMER.
- 2 H(+) + N-carbamoylputrescinium(1+) + H2O ⇌ putrescine + CO(2) + NH4(+) in the intracellular. N-Carbamoylputrescine amidohydrolase (EC 3.5.1.53), encoded by MCP_RS06325.
- H(+) + S-adenosyl-L-methionine ⇌ CO(2) + S-adenosylmethioninaminium in the intracellular. S-adenosyl-L-methionine carboxy-lyase [(5-deoxy-5-adenosyl)(3-aminopropyl)methylsulfonium-forming] (EC 4.1.1.50), encoded by MCP_RS08825.
- H(+) + L-argininium(1+) ⇌ CO(2) + agmatinium(2+) in the intracellular. L-arginine carboxy-lyase (agmatine-forming) (EC 4.1.1.19), encoded by MCP_RS02640 or MCP_RS06845 or MetaCyc_GI7G_532_MONOMER or MetaCyc_GI7G_1381_MONOMER.
- H2O + agmatinium(2+) ⇌ urea + putrescine in the intracellular. Agmatine amidinohydrolase (EC 3.5.3.11), encoded by speB or MetaCyc_GI7G_1777_MONOMER.
- 2 H(+) + carbamoyl phosphate(2-) + ADP ⇌ CO(2) + NH4(+) + ATP in the intracellular. ATP:carbamate phosphotransferase (EC 2.7.2.2), no gene assigned.
- L-ornithinium(1+) ⇌ L-proline + NH4(+) in the intracellular. L-ornithine ammonia-lyase (cyclizing; L-proline-forming) (EC 4.3.1.12), encoded by ala.
- H(+) + creatinine + H2O ⇌ NH4(+) + N-methylhydantoin in the intracellular. Creatinine iminohydrolase (EC 3.5.4.1, 3.5.4.21), encoded by MCP_RS10300.
- 2 H(+) + NADH(2-) + 4-acetamidobutanoate ⇌ 4-acetamidobutanal + H2O + NAD(+) in the intracellular. N4-Acetylaminobutanal:NAD+ oxidoreductase (EC 1.2.1.3), encoded by MetaCyc_GI7G_2412_MONOMER.
- 2 H(+) + NADH(2-) + N-(3-carboxylatopropanoyl)-L-glutamate(3-) ⇌ N-succinyl-L-glutamic 5-semialdehyde(2-) + H2O + NAD(+) in the intracellular. N-succinyl-L-glutamate 5-semialdehyde:NAD+ oxidoreductase (EC 1.2.1.71), encoded by MetaCyc_GI7G_2412_MONOMER.
- H2O + N-acetyl-L-citrullinate ⇌ L-citrulline zwitterion + acetate in the intracellular. N-acetyl-L-citrulline amidohydrolase (EC 3.5.1.16, 3.5.1.-), encoded by MCP_RS14860 or MetaCyc_GI7G_2992_MONOMER.
- ATP + N-acetyl-L-glutamate(2-) ⇌ N-acetyl-L-gamma-glutamyl phosphate(3-) + ADP in the intracellular. ATP:N-acetyl-L-glutamate 5-phosphotransferase (EC 2.7.2.8), encoded by argB or MetaCyc_GI7G_1943_MONOMER.